Predicted complex DNMBP-FASLG-FCHSD2-SNX33 and others
Organism: Homo sapiens
Complex Portal accession: CPX-12531

Components:
1. FCHSD2 (F-BAR and double SH3 domains protein 2, UniProt O94868)
2. FASLG (Tumor necrosis factor ligand superfamily member 6, UniProt P48023)
3. DNMBP (Dynamin-binding protein, UniProt Q6XZF7)
4. SNX33 (Sorting nexin-33, UniProt Q8WV41)
5. SNX9 (Sorting nexin-9, UniProt Q9Y5X1)

hu.MAP: huMAP3_09325.1
Evidence: machine learning method evidence used in automatic assertion (ECO:0008004)